Organism: Bradyrhizobium diazoefficiens USDA 110. Proteins placed by automatic annotation (unreviewed entries).

Member. Genes: blr0981 (Q89VR4)
  octadecanoyl-CoA + oxidized [electron-transfer flavoprotein] + H(+) = (2E)-octadecenoyl-CoA + reduced [electron-transfer flavoprotein] [RHEA:47240]
  eicosanoyl-CoA + oxidized [electron-transfer flavoprotein] + H(+) = (2E)-eicosenoyl-CoA + reduced [electron-transfer flavoprotein] [RHEA:47236]

Pathway: mitochondrial fatty acid beta-oxidation (lipid metabolism) in Bradyrhizobium diazoefficiens USDA 110.
